Spliceosome - Phaeodactylum tricornutum
KEGG pathway pti03040
Organism: Phaeodactylum tricornutum (Eukaryotes > Protists > Stramenopiles > Diatoms)
Derived from the reference map by orthology, which does not show that the pathway is active here.
Class: Genetic Information Processing > Transcription

Genes
PHATRDRAFT_29958: hypothetical protein [K12836]
PHATRDRAFT_11145: hypothetical protein [K12837]
helicase_4 (PHATRDRAFT_18199): hypothetical protein [K12811; EC 5.6.2.7]
helicase_5 (PHATRDRAFT_51301): hypothetical protein [K12812; EC 5.6.2.7]
PHATRDRAFT_12981: hypothetical protein [K12858; EC 5.6.2.7]
PHATRDRAFT_21388: hypothetical protein [K12854; EC 5.6.2.6]
PHATRDRAFT_45319: hypothetical protein [K12852]
PHATRDRAFT_19937: hypothetical protein [K12813; EC 5.6.2.6]
PHATRDRAFT_45196: hypothetical protein [K13101]
PHATRDRAFT_43418: hypothetical protein [K28450]
PHATR_7736: hypothetical protein [K28527]
PHATRDRAFT_54743: hypothetical protein [K12816]
PHATRDRAFT_12898: hypothetical protein [K12817]
PHATR_28285: hypothetical protein [K12819]
helicase_7 (PHATRDRAFT_51921): hypothetical protein [K12818; EC 5.6.2.6]
PHATRDRAFT_23865: hypothetical protein [K12820; EC 5.6.2.6]
PHATRDRAFT_35063: hypothetical protein [K11086]
PHATRDRAFT_51100: hypothetical protein [K11087]
PHATR_33304: hypothetical protein [K11096]
PHATRDRAFT_9168: hypothetical protein [K11088]
PHATRDRAFT_15709: hypothetical protein [K11097]
PHATRDRAFT_20167: hypothetical protein [K11098]
PHATRDRAFT_20588: hypothetical protein [K11099]
PHATRDRAFT_9806: hypothetical protein [K11093]
PHATRDRAFT_43211: hypothetical protein [K12821]
PHATRDRAFT_17862: hypothetical protein [K12823; EC 5.6.2.7]
PHATRDRAFT_bd920: hypothetical protein [K12823; EC 5.6.2.7]
PHATRDRAFT_12161: hypothetical protein [K11092]
PHATR_13360: hypothetical protein [K11094]
PHATRDRAFT_50309: hypothetical protein [K12825]
PHATRDRAFT_14572: hypothetical protein [K12826]
PHATRDRAFT_9319: hypothetical protein [K12827]
PHATRDRAFT_16704: hypothetical protein [K12828]
PHATRDRAFT_49469: hypothetical protein [K12829]
PHATRDRAFT_17408: hypothetical protein [K12830]
PHATRDRAFT_51283: hypothetical protein [K12831]
PHATR_10566: hypothetical protein [K12832]
PHATR_8132: hypothetical protein [K12833]
PHATRDRAFT_51232: hypothetical protein [K12834]
PHATRDRAFT_31432: hypothetical protein [K12839]
PHATRDRAFT_50310: hypothetical protein [K12842]
PHATR_10494: hypothetical protein [K12621]
PHATRDRAFT_42364: hypothetical protein [K12622]
PHATRDRAFT_7848: hypothetical protein [K12623]
PHATR_10583: hypothetical protein [K12624]
PHATRDRAFT_8518: hypothetical protein [K12625]
PHATRDRAFT_8840: hypothetical protein [K12626]
PHATRDRAFT_10752: hypothetical protein [K12627]
PHATRDRAFT_34712: hypothetical protein [K12843]
PHATRDRAFT_21983: hypothetical protein [K12662]
PHATRDRAFT_9070: hypothetical protein [K09567; EC 5.2.1.8]
PHATRDRAFT_43576: hypothetical protein [K12844]
PHATRDRAFT_9983: hypothetical protein [K12845]
PHATRDRAFT_45989: hypothetical protein [K12855]
PHATRDRAFT_19982: hypothetical protein [K12856]
PHATR_13526: hypothetical protein [K12857]
PHATR_18599: hypothetical protein [K12859]
PHATRDRAFT_37949: hypothetical protein [K12846]
PHATRDRAFT_28684: hypothetical protein [K12847]
PHATRDRAFT_45524: hypothetical protein [K11984]
PHATRDRAFT_bd224: hypothetical protein [K12849]
PHATRDRAFT_45533: hypothetical protein [K12850]
PHATRDRAFT_bd1638: hypothetical protein [K10599; EC 2.3.2.27]
PHATRDRAFT_13192: hypothetical protein [K12860]
PHATRDRAFT_38209: hypothetical protein [K12861]
PHATRDRAFT_11593: hypothetical protein [K12862]
PHATRDRAFT_45809: hypothetical protein [K12864]
HSP70A (PHATRDRAFT_54019): protein heat shock protein Hsp70 [K03283]
PHATRDRAFT_26061: hypothetical protein [K06063]
PHATRDRAFT_13053: hypothetical protein [K12867]
PHATRDRAFT_41210: hypothetical protein [K12868]
PHATRDRAFT_20135: hypothetical protein [K12869]
PHATRDRAFT_34280: hypothetical protein [K12870]
PHATRDRAFT_43430: hypothetical protein [K12733; EC 5.2.1.8]
PHATRDRAFT_44784: hypothetical protein [K12871]
PHATRDRAFT_12309: hypothetical protein [K12873]
PHATRDRAFT_259: hypothetical protein [K12874]
PHATRDRAFT_9701: hypothetical protein [K13107]
PHATRDRAFT_15338: hypothetical protein [K13108]
PHATR_41785: hypothetical protein [K13025; EC 5.6.2.7]
PHATRDRAFT_20716: hypothetical protein [K12876]
PHATR_33540: hypothetical protein [K12877]
PHATRDRAFT_47759: hypothetical protein [K12878]
PHATRDRAFT_44632: hypothetical protein [K12879]
PHATR_43990: hypothetical protein [K12880]
PHATRDRAFT_48787: hypothetical protein [K13176]
PHATR_13520: hypothetical protein [K12883]
PHATRDRAFT_12366: hypothetical protein [K12900]
